Organism: Mus musculus (translated from human by orthology)
Evidence: text mining, prediction, high-throughput screens or automatic expansion of pathway diagrams; not curated as such by hand

Text-mined or predicted regulation:
Ar (Androgen receptor) induces transcription of [this gene product] [ExTRI; PMID 24433040]
Stat5a (Signal transducer and activator of transcription 5A) induces transcription of [this gene product] [ExTRI; PMID 24433040]
Tp53 (Cellular tumor antigen p53) induces transcription of [this gene product] [ExTRI, PAZAR, DoRothEA confidence D; PMID 16357511]
Transcription factors without a cited paper, each regulates transcription of [this gene product]: Cebpa, E2f4, Egr1, Esr1, Fos, Foxa1, Gata3, Hnf4a, Spi1, Tal1, Tfap2c [PAZAR, DoRothEA confidence D]; Ctcf [HOCOMOCO, JASPAR, PAZAR, DoRothEA confidence C]; Ets1, Stat1 [ARACNe-GTEx, PAZAR, DoRothEA confidence D]; Mbd1 [ReMap, DoRothEA confidence D]

Target: Cpd
Identifier: O89001
Protein name: Carboxypeptidase D